A KEGG organism pathway
Organism: Candidatus Improbicoccus pseudotrichonymphae (Prokaryotes > Bacteria > Clostridia > Improbicoccus)
The steps and any description are KEGG's general ones. This genome's genes are matched to them by orthology.

Reactions:
  L-Selenomethionine => Selenomethionyl-tRNA(Met). ATP + L-Selenomethionine + tRNA(Met) <=> AMP + Diphosphate + Selenomethionyl-tRNA(Met) (R04773, EC 6.1.1.10). Catalysed by methionyl-tRNA synthetase: CfP315_0389.
  Selenite => Hydrogen selenide. Hydrogen selenide + 3 NADP+ + 3 H2O <=> Selenite + 3 NADPH + 5 H+ (R03596, EC 1.8.1.9). Catalysed by thioredoxin reductase (NADPH): CfP315_0276.
  Methylselenic acid => Methaneselenol. 2 NADPH + 2 H+ + Methylselenic acid <=> 2 NADP+ + 2 H2O + Methaneselenol (R09372, EC 1.8.1.9). Catalysed by thioredoxin reductase (NADPH): CfP315_0276.

This pathway is Selenocompound metabolism - Candidatus Improbicoccus pseudotrichonymphae.
KEGG pathway ips00450
Class: Metabolism > Metabolism of other amino acids
